Organism: Acetivibrio saccincola. Proteins placed by automatic annotation (unreviewed entries).

Sub-pathway: 1-deoxy-D-xylulose 5-phosphate from D-glyceraldehyde 3-phosphate and pyruvate
Step 1 of 1: 1-deoxy-D-xylulose-5-phosphate synthase (EC 2.2.1.7). Genes: dxs1 (HVS_08760, A0A2K9E5K9)
  D-glyceraldehyde 3-phosphate + pyruvate + H(+) = 1-deoxy-D-xylulose 5-phosphate + CO2 [RHEA:12605]

Pathway: 1-deoxy-D-xylulose 5-phosphate biosynthesis (metabolic intermediate biosynthesis) in Acetivibrio saccincola.
